Organism: Vanilla planifolia
Source: MapMan bin assignment (PLAZA 5.0)

Genes assigned to this bin (5):
HPP92_023077, HPP92_007236, HPP92_025436, HPP92_009038, HPP92_013904

MapMan bin: Multi-process regulation > circadian clock system > time-of-day-dependent expressed repressor (PRR)
Identifier: 27.1.4
Parent bin: Multi-process regulation > circadian clock system
